arsenic detoxification (mammals) in Roseitalea porphyridii
Subsystem of Roseitalea-porphyridii (paromita98/RECONSTRUCTION-OF-GENOME-SCALE-METABOLIC-MODEL), a genome-scale metabolic model of Roseitalea porphyridii. It holds 11 reactions and 2 genes.

reaction | equation | compartment | EC | gene rule | PMID
rxn01138_c0: Adenosine:phosphate alpha-D-ribosyltransferase | Phosphate + Adenosine <=> Adenine + Ribose 1-phosphate | cytosol | 2.4.2.1 | NZ_CP036532_1_2338307_2337651 | -
rxn01859_c0: Deoxyadenosine:orthophosphate ribosyltransferase | Phosphate + Deoxyadenosine <=> Adenine + deoxyribose-1-phosphate | cytosol | 2.4.2.1 | NZ_CP036532_1_2338307_2337651 | -
rxn01446_c0: Deoxyguanosine:orthophosphate ribosyltransferase | Phosphate + Deoxyguanosine <=> Guanine + deoxyribose-1-phosphate | cytosol | 2.4.2.2, 2.4.2.4 | NZ_CP036532_1_2338307_2337651 or NZ_CP036532_1_340185_338920 | -
rxn01548_c0: guanosine:phosphate alpha-D-ribosyltransferase | Phosphate + Guanosine <=> Ribose 1-phosphate + Guanine | cytosol | 2.4.2.1 | NZ_CP036532_1_2338307_2337651 | -
rxn01358_c0: inosine:phosphate alpha-D-ribosyltransferase | Phosphate + Inosine <=> Ribose 1-phosphate + HYXN | cytosol | 2.4.2.1 | NZ_CP036532_1_2338307_2337651 | -
rxn01985_c0: Deoxyinosine:orthophosphate ribosyltransferase | Phosphate + Deoxyinosine <=> HYXN + deoxyribose-1-phosphate | cytosol | 2.4.2.2, 2.4.2.4 | NZ_CP036532_1_2338307_2337651 or NZ_CP036532_1_340185_338920 | -
rxn01799_c0: deoxyuridine:orthophosphate 2-deoxy-D-ribosyltransferase | Phosphate + Deoxyuridine <=> Uracil + deoxyribose-1-phosphate | cytosol | 2.4.2.2, 2.4.2.4 | NZ_CP036532_1_2338307_2337651 or NZ_CP036532_1_340185_338920 | -
rxn01684_c0: purine-nucleoside:phosphate ribosyltransferase | Phosphate + Nebularine <=> Ribose 1-phosphate + Purine | cytosol | 2.4.2.1 | NZ_CP036532_1_2338307_2337651 | -
rxn01646_c0: N-Ribosylnicotinamide:orthophosphate ribosyltransferase | Phosphate + N-Ribosylnicotinamide => H+ + Ribose 1-phosphate + Nicotinamide | cytosol | 2.4.2.1 | NZ_CP036532_1_2338307_2337651 | -
rxn01647_c0: Nicotinate D-ribonucleoside:orthophosphate ribosyltransferase | Phosphate + Nicotinate D-ribonucleoside => H+ + Ribose 1-phosphate + Niacin | cytosol | 2.4.2.1 | NZ_CP036532_1_2338307_2337651 | -
rxn01649_c0: Xanthosine:orthophosphate ribosyltransferase | Phosphate + Xanthosine => Ribose 1-phosphate + XAN | cytosol | 2.4.2.1 | NZ_CP036532_1_2338307_2337651 | -

Genes: NZ_CP036532_1_2338307_2337651, NZ_CP036532_1_340185_338920